# Morganella morganii subsp. morganii ZJD581

Carbohydrate-active enzymes of this genome, by CAZy family (locus or protein name [GenBank protein]).
Taxonomy ID: 180434
Lineage: cellular organisms; Bacteria; Pseudomonadati; Pseudomonadota; Gammaproteobacteria; Enterobacterales; Morganellaceae; Morganella; Morganella morganii
Glycoside Hydrolases (GH) in 19 proteins; GlycosylTransferases (GT) in 33 proteins; Carbohydrate Esterases (CE) in 4 proteins; Auxiliary Activitys (AA) in 1 proteins; Carbohydrate-Binding Modules (CBM) in 3 proteins

GH2
  IZ187_06015 (EbgA) [QWL90746.1]
GH3
  IZ187_17585 [QWL89315.1]
  IZ187_06825 (NagZ) [QWL90883.1]
GH23
  IZ187_17310 (SltY) [QWL89269.1]
  IZ187_08170 [QWL91132.1]
  IZ187_12465 (MltF) [QWL88387.1]
  IZ187_15185 (MltC) [QWL88877.1]
GH23+CBM50+CBM50
  IZ187_15510 (MltD) [QWL88936.1]
GH24
  IZ187_07055 [QWL90927.1]
  IZ187_12810 [QWL88444.1]
  IZ187_17980 [QWL89385.1]
  IZ187_07365 [QWL90977.1]
GH32
  IZ187_03205 [QWL90217.1]
GH73
  IZ187_11915 (FlgJ) [QWL88285.1]
GH102
  IZ187_16865 (MltA) [QWL89187.1]
GH103
  IZ187_10460 [QWL88023.1]
GHnc
  IZ187_02720 [QWL90131.1]
  IZ187_10695 [QWL88068.1]
  IZ187_06790 (MltG) [QWL90876.1]
GT2
  IZ187_08235 (ArnC) [QWL91143.1]
  IZ187_19195 [QWL89607.1]
  IZ187_08030 [QWL91105.1]
  IZ187_11710 [QWL88248.1]
  IZ187_19175 [QWL89603.1]
GT4
  IZ187_19155 [QWL89599.1]
  IZ187_11540 [QWL88224.1]
  IZ187_19160 [QWL89600.1]
GT9
  IZ187_19165 (RfaQ) [QWL89601.1]
  IZ187_19140 (RfaF) [QWL89596.1]
  IZ187_19145 (RfaC) [QWL89597.1]
GT19
  IZ187_16705 (LpxB) [QWL89156.1]
GT25
  IZ187_03780 [QWL90328.1]
  IZ187_04885 [QWL90533.1]
GT26
  IZ187_01410 (RffM) [QWL89895.1]
GT28
  IZ187_05555 (MurG) [QWL90663.1]
GT30
  IZ187_19170 (WaaA) [QWL89602.1]
GT51
  IZ187_15685 (MrcB) [QWL88968.1]
  IZ187_03735 (MtgA) [QWL90320.1]
  IZ187_00465 (MrcA) [QWL89726.1]
  IZ187_12315 (PbpC) [QWL88358.1]
  IZ187_03880 (PbpC) [QWL90348.1]
GT56
  IZ187_01400 [QWL89893.1]
GT60
  IZ187_04905 [QWL90537.1]
GT83
  IZ187_08265 (ArnT) [QWL91149.1]
  IZ187_08250 (ArnT) [QWL91146.1]
GT101
  IZ187_19295 (fragment) [QWL91621.1]
GT119
  IZ187_14640 (MrdB) [QWL88783.1]
  IZ187_05550 (FtsW) [QWL90662.1]
GT120
  IZ187_01405 (WzyE) [QWL89894.1]
GT121
  IZ187_19190 [QWL89606.1]
GT122
  IZ187_19065 [QWL89585.1]
GT134
  IZ187_04805 (WzY) [QWL90519.1]
CE9
  IZ187_09770 [QWL91424.1]
  IZ187_14475 (NagA) [QWL88757.1]
  IZ187_05090 (NagA) [QWL90573.1]
CE11
  IZ187_05585 (LpxC) [QWL90669.1]
AA10
  IZ187_00165 [QWL89675.1]
CBM50
  IZ187_10625 (MepM) [QWL91534.1]
  IZ187_16540 (NlpD) [QWL89130.1]